Valine, leucine and isoleucine biosynthesis - Agromyces protaetiae
KEGG pathway agf00290
Organism: Agromyces protaetiae (Prokaryotes > Bacteria > Actinomycetota > Agromyces)
Projected from a reference pathway through KEGG orthologs, so not all of it need apply to this organism.
Only part of this genome's gene assignments is listed here.
Class: Metabolism > Amino acid metabolism

[Valine/isoleucine biosynthesis, pyruvate => valine / 2-oxobutanoate => isoleucine (module M00019, complete in this genome)]
(1) Pyruvate => (S)-2-Acetolactate. (S)-2-Acetolactate + CO2 <=> 2 Pyruvate (R00226, EC 2.2.1.6). Catalysed by acetolactate synthase I/II/III large subunit: ET445_10405; acetolactate synthase I/III small subunit: ilvN (ET445_10410).
(2) (S)-2-Acetolactate <=> 3-Hydroxy-3-methyl-2-oxobutanoic acid (R05071, EC 1.1.1.86). Catalysed by ketol-acid reductoisomerase: ilvC (ET445_10415).
(3) 3-Hydroxy-3-methyl-2-oxobutanoic acid <=> (R)-2,3-Dihydroxy-3-methylbutanoate. (R)-2,3-Dihydroxy-3-methylbutanoate + NADP+ <=> 3-Hydroxy-3-methyl-2-oxobutanoic acid + NADPH + H+ (R04440, EC 1.1.1.86). Catalysed by ketol-acid reductoisomerase: ilvC.
* Alternative to steps 2-3: (S)-2-Acetolactate => (R)-2,3-Dihydroxy-3-methylbutanoate. (R)-2,3-Dihydroxy-3-methylbutanoate + NADP+ <=> (S)-2-Acetolactate + NADPH + H+ (R04439, EC 1.1.1.86). Catalysed by ketol-acid reductoisomerase: ilvC.
(4) (R)-2,3-Dihydroxy-3-methylbutanoate => 3-Methyl-2-oxobutanoic acid. (R)-2,3-Dihydroxy-3-methylbutanoate <=> 3-Methyl-2-oxobutanoic acid + H2O (R04441, EC 4.2.1.9). Catalysed by dihydroxy-acid dehydratase: ilvD (ET445_10400).
(5) 3-Methyl-2-oxobutanoic acid => L-Valine. L-Valine + 2-Oxoglutarate <=> 3-Methyl-2-oxobutanoic acid + L-Glutamate (R01214, EC 2.6.1.42). Catalysed by branched-chain amino acid aminotransferase: ET445_10465.
(6) New starting compound: 2-Oxobutanoate => (S)-2-Aceto-2-hydroxybutanoate. Pyruvate + 2-Oxobutanoate <=> (S)-2-Aceto-2-hydroxybutanoate + CO2 (R08648, EC 2.2.1.6). Catalysed by acetolactate synthase I/II/III large subunit: ET445_10405; acetolactate synthase I/III small subunit: ilvN.
(7) (S)-2-Aceto-2-hydroxybutanoate <=> (R)-3-Hydroxy-3-methyl-2-oxopentanoate (R05069, EC 1.1.1.86). Catalysed by ketol-acid reductoisomerase: ilvC.
(8) (R)-3-Hydroxy-3-methyl-2-oxopentanoate <=> (R)-2,3-Dihydroxy-3-methylpentanoate. (R)-2,3-Dihydroxy-3-methylpentanoate + NADP+ <=> (R)-3-Hydroxy-3-methyl-2-oxopentanoate + NADPH + H+ (R05068, EC 1.1.1.86). Catalysed by ketol-acid reductoisomerase: ilvC.
(9) (R)-2,3-Dihydroxy-3-methylpentanoate => (S)-3-Methyl-2-oxopentanoic acid. (R)-2,3-Dihydroxy-3-methylpentanoate <=> (S)-3-Methyl-2-oxopentanoic acid + H2O (R05070, EC 4.2.1.9). Catalysed by dihydroxy-acid dehydratase: ilvD.
(10) (S)-3-Methyl-2-oxopentanoic acid => L-Isoleucine. L-Isoleucine + 2-Oxoglutarate <=> (S)-3-Methyl-2-oxopentanoic acid + L-Glutamate (R02199, EC 2.6.1.42). Catalysed by branched-chain amino acid aminotransferase: ET445_10465.

[Leucine biosynthesis, 2-oxoisovalerate => 2-oxoisocaproate (module M00432, partly present)]
(1) 3-Methyl-2-oxobutanoic acid + Acetyl-CoA => alpha-Isopropylmalate. alpha-Isopropylmalate + CoA <=> Acetyl-CoA + 3-Methyl-2-oxobutanoic acid + H2O (R01213, EC 2.3.3.13). Catalysed by 2-isopropylmalate synthase: leuA (ET445_13110).
(2) alpha-Isopropylmalate <=> (2R,3S)-3-Isopropylmalate. alpha-Isopropylmalate <=> 2-Isopropylmaleate + H2O (R03968, EC 4.2.1.33). Catalysed by 3-isopropylmalate/(R)-2-methylmalate dehydratase large subunit: leuC (ET445_10840); 3-isopropylmalate/(R)-2-methylmalate dehydratase small subunit: leuD (ET445_10845). Then: (2R,3S)-3-Isopropylmalate <=> 2-Isopropylmaleate + H2O (R04001, EC 4.2.1.33). Catalysed by 3-isopropylmalate/(R)-2-methylmalate dehydratase large subunit: leuC; 3-isopropylmalate/(R)-2-methylmalate dehydratase small subunit: leuD.
(3) (2R,3S)-3-Isopropylmalate => 4-Methyl-2-oxopentanoate. Reaction R04426 then R01652.

[Further reactions]
* L-Threonine => 2-Oxobutanoate. L-Threonine <=> 2-Oxobutanoate + Ammonia (R00996, EC 4.3.1.19). Catalysed by threonine dehydratase: ET445_09170.
* (R)-2-Methylmalate => 2-Methylmaleate. (R)-2-Methylmalate <=> 2-Methylmaleate + H2O (R03896, EC 4.2.1.35). Catalysed by 3-isopropylmalate/(R)-2-methylmalate dehydratase large subunit: leuC; 3-isopropylmalate/(R)-2-methylmalate dehydratase small subunit: leuD.
* 2-Methylmaleate => D-erythro-3-Methylmalate. 2-Methylmaleate + H2O <=> D-erythro-3-Methylmalate (R03898, EC 4.2.1.35). Catalysed by 3-isopropylmalate/(R)-2-methylmalate dehydratase large subunit: leuC; 3-isopropylmalate/(R)-2-methylmalate dehydratase small subunit: leuD.
* L-Leucine <=> 4-Methyl-2-oxopentanoate. L-Leucine + 2-Oxoglutarate <=> 4-Methyl-2-oxopentanoate + L-Glutamate (R01090, EC 2.6.1.42). Catalysed by branched-chain amino acid aminotransferase: ET445_10465.

[Modules complete in this genome]
* Valine/isoleucine biosynthesis, pyruvate => valine / 2-oxobutanoate => isoleucine (M00019)
* Isoleucine biosynthesis, threonine => 2-oxobutanoate => isoleucine (M00570)
